A KEGG organism pathway
Organism: Benincasa hispida (wax gourd) (Eukaryotes > Plants > Eudicots > Cucumber family)
The steps and any description are KEGG's general ones. This genome's genes are matched to them by orthology.

[Reaction sequence 1 (genes listed for only part of it)]
Step 1: Tetrahydrofolate <=> 5,10-Methylenetetrahydrofolate. 5,10-Methylenetetrahydrofolate + Glycine + H2O <=> Tetrahydrofolate + L-Serine (R00945, EC 2.1.2.1). Catalysed by glycine hydroxymethyltransferase: SHM4 (120067855), 120091845, SHM3 (120070194), 120073835, 120085807, 120075860.
Step 2: 5,10-Methylenetetrahydrofolate <=> 5,10-Methenyltetrahydrofolate. Reaction R01220. No gene is listed for this step.
Step 3: 5,10-Methenyltetrahydrofolate <=> 10-Formyltetrahydrofolate. Reaction R01655. No gene is listed for this step.
Step 4: 10-Formyltetrahydrofolate <=> Tetrahydrofolate. Tetrahydrofolate + Formate + ATP <=> ADP + Orthophosphate + 10-Formyltetrahydrofolate (R00943, EC 6.3.4.3). Catalysed by formate--tetrahydrofolate ligase: THFS (120071261).

[Further reactions]
- Tetrahydrofolate <=> 5,10-Methylenetetrahydrofolate. [Protein]-S8-aminomethyldihydrolipoyllysine + Tetrahydrofolate <=> Dihydrolipoylprotein + 5,10-Methylenetetrahydrofolate + Ammonia (R04125, EC 2.1.2.10). Catalysed by glycine cleavage system T protein (aminomethyltransferase): 120083194.
- 5,10-Methylenetetrahydrofolate <=> Dihydrofolate. dUMP + 5,10-Methylenetetrahydrofolate <=> Dihydrofolate + dTMP (R02101, EC 2.1.1.45). Catalysed by dihydrofolate reductase / thymidylate synthase: 120088401.
- Dihydrofolate <=> Tetrahydrofolate. Tetrahydrofolate + NAD+ <=> Dihydrofolate + NADH + H+ (R00936, EC 1.5.1.3). Catalysed by dihydrofolate reductase / thymidylate synthase: 120088401.
- Dihydrofolate <=> Tetrahydrofolate. Tetrahydrofolate + NADP+ <=> Dihydrofolate + NADPH + H+ (R00939, EC 1.5.1.3). Catalysed by dihydrofolate reductase / thymidylate synthase: 120088401.
- 5,10-Methylenetetrahydrofolate => 5-Methyltetrahydrofolate. 5-Methyltetrahydrofolate + NAD+ <=> 5,10-Methylenetetrahydrofolate + NADH + H+ (R07168, EC 1.5.1.54). Catalysed by methylenetetrahydrofolate reductase (NADH): 120067341.
- 5,10-Methenyltetrahydrofolate => Folinic acid. Folinic acid <=> 5,10-Methenyltetrahydrofolate + H2O (R02300, EC 2.1.2.10). Catalysed by glycine cleavage system T protein (aminomethyltransferase): 120083194.
- Folinic acid => 5,10-Methenyltetrahydrofolate. ATP + Folinic acid + H+ <=> ADP + Orthophosphate + 5,10-Methenyltetrahydrofolate (R02301, EC 6.3.3.2). Catalysed by 5-formyltetrahydrofolate cyclo-ligase: 5-FCL (120071238), COG0212 (120074991).
- 5,10-Methenyltetrahydrofolate => Tetrahydrofolate. 5'-Phosphoribosylglycinamide + 5,10-Methenyltetrahydrofolate + H2O <=> 5'-Phosphoribosyl-N-formylglycinamide + Tetrahydrofolate (R04326, EC 2.1.2.2). Catalysed by phosphoribosylglycinamide formyltransferase: 120084569.
- 10-Formyltetrahydrofolate => Tetrahydrofolate. 10-Formyltetrahydrofolate + H2O <=> Formate + Tetrahydrofolate (R00944, EC 3.5.1.10). Catalysed by formyltetrahydrofolate deformylase: 120091748.
- 10-Formyltetrahydrofolate => Tetrahydrofolate. L-Methionyl-tRNA + 10-Formyltetrahydrofolate <=> Tetrahydrofolate + N-Formylmethionyl-tRNA (R03940, EC 2.1.2.9). Catalysed by methionyl-tRNA formyltransferase: PDE194 (120090588).
- 10-Formyltetrahydrofolate <=> Tetrahydrofolate. 10-Formyltetrahydrofolate + 5'-Phosphoribosylglycinamide <=> Tetrahydrofolate + 5'-Phosphoribosyl-N-formylglycinamide (R04325, EC 2.1.2.2). Catalysed by phosphoribosylglycinamide formyltransferase: 120084569.
- 10-Formyltetrahydrofolate <=> Tetrahydrofolate. 10-Formyltetrahydrofolate + 1-(5'-Phosphoribosyl)-5-amino-4-imidazolecarboxamide <=> Tetrahydrofolate + 1-(5'-Phosphoribosyl)-5-formamido-4-imidazolecarboxamide (R04560, EC 2.1.2.3). Catalysed by phosphoribosylaminoimidazolecarboxamide formyltransferase / IMP cyclohydrolase: 120069323.
- Folate => Tetrahydrofolate. Tetrahydrofolate + 2 NAD+ <=> Folate + 2 NADH + 2 H+ (R00937, EC 1.5.1.3). Catalysed by dihydrofolate reductase / thymidylate synthase: 120088401.
- Folate => Tetrahydrofolate. Tetrahydrofolate + 2 NADP+ <=> Folate + 2 NADPH + 2 H+ (R00940, EC 1.5.1.3). Catalysed by dihydrofolate reductase / thymidylate synthase: 120088401.
- Folate <=> Dihydrofolate. Dihydrofolate + NAD+ <=> Folate + NADH + H+ (R02235, EC 1.5.1.3). Catalysed by dihydrofolate reductase / thymidylate synthase: 120088401.
- Folate <=> Dihydrofolate. Dihydrofolate + NADP+ <=> Folate + NADPH + H+ (R02236, EC 1.5.1.3). Catalysed by dihydrofolate reductase / thymidylate synthase: 120088401.

The pathway described above: One carbon pool by folate - Benincasa hispida (wax gourd)
KEGG pathway bhj00670
Class: Metabolism > Metabolism of cofactors and vitamins

[Modules complete in this genome]
- Tetrahydrofolate biosynthesis, GTP => THF (M00126)
- Betaine biosynthesis, choline => betaine (M00555)
- Glycine cleavage system (M00621)
